# Protein translocation > peroxisome > importomer translocation system > receptor monoubiquitination system > membrane anchor component Pex22

Organism: Durio zibethinus
Source: MapMan bin assignment (PLAZA 5.0)

Genes assigned to this bin (3):
- Duzib052G0734
- Duzib132G0769
- Duzib248G1135

Identifier: 23.4.1.3.3
Parent bin: Protein translocation > peroxisome > importomer translocation system > receptor monoubiquitination system
